Biotin biosynthesis in Sphingomonas gei

Class: Cofactor biosynthesis. Proteins placed by automatic annotation (unreviewed entries).

Sub-pathway: 7,8-diaminononanoate from 8-amino-7-oxononanoate (SAM route)
Step 1 of 1: adenosylmethionine--8-amino-7-oxononanoate transaminase (EC 2.6.1.62). Genes: bioA (E5A73_00895, A0A4V3QZV7)
  (8S)-8-amino-7-oxononanoate + S-adenosyl-L-methionine = S-adenosyl-4-methylsulfanyl-2-oxobutanoate + (7R,8S)-7,8-diammoniononanoate [RHEA:16861]

Sub-pathway: biotin from 7,8-diaminononanoate
Step 1 of 2: dethiobiotin synthase (EC 6.3.3.3). Genes: bioD (E5A73_00890, A0A4S1XHS5)
  (7R,8S)-7,8-diammoniononanoate + CO2 + ATP = (4R,5S)-dethiobiotin + ADP + phosphate + 3 H(+) [RHEA:15805]
  (7R,8S)-8-amino-7-(carboxyamino)nonanoate + ATP = (4R,5S)-dethiobiotin + ADP + phosphate + H(+) [RHEA:63684]
Step 2 of 2: biotin synthase (EC 2.8.1.6). Genes: bioB (E5A73_04030, A0A4V3R010)
  (4R,5S)-dethiobiotin + (sulfur carrier)-SH + 2 reduced [2Fe-2S]-[ferredoxin] + 2 S-adenosyl-L-methionine = (sulfur carrier)-H + biotin + 2 5'-deoxyadenosine + 2 L-methionine + 2 oxidized [2Fe-2S]-[ferredoxin] [RHEA:22060]
